Pentose phosphate pathway in Deinococcus radiodurans R1
Subsystem of EMBL GEMs Deinococcus radiodurans R1, a genome-scale metabolic model of Deinococcus radiodurans R1. It holds 12 reactions and 8 genes.
The model file names no subsystems; reactions are grouped by the subsystem or pathway that their identifiers have in BiGG, VMH, KEGG or MetaCyc, so a group may be only a fragment of its pathway.

1. Glucose 6-phosphate dehydrogenase (G6PDH2r), EC 1.1.1.49
   D-Glucose 6-phosphate + Nicotinamide adenine dinucleotide phosphate <-> 6-phospho-D-glucono-1,5-lactone + H+ + Nicotinamide adenine dinucleotide phosphate - reduced  (cytosol)
   Genes: NP_295319.1

2. Glucose 6 phosphate isomerase (G6PI), EC 5.3.1.9
   D-Glucose 6-phosphate <-> Beta D glucose 6 phosphate  (cytosol)

3. Beta-D-Glucose-6-phosphate NADP+ 1-oxoreductase (G6PBDH), EC 1.1.1.49
   Nicotinamide adenine dinucleotide phosphate + Beta D glucose 6 phosphate -> 6-phospho-D-glucono-1,5-lactone + H+ + Nicotinamide adenine dinucleotide phosphate - reduced  (cytosol)
   Genes: NP_295319.1

4. Phosphogluconate dehydrogenase (GND), EC 1.1.1.44
   6-Phospho-D-gluconate + Nicotinamide adenine dinucleotide phosphate -> CO2 + Nicotinamide adenine dinucleotide phosphate - reduced + D-Ribulose 5-phosphate  (cytosol)
   Genes: NP_295318.1

5. Ribulose 5-phosphate 3-epimerase (RPE), EC 5.1.3.1
   D-Ribulose 5-phosphate <-> D-Xylulose 5-phosphate  (cytosol)
   Genes: NP_295124.1

6. Transketolase (TKT1), EC 2.2.1.1
   Alpha-D-Ribose 5-phosphate + D-Xylulose 5-phosphate <-> Glyceraldehyde 3-phosphate + Sedoheptulose 7-phosphate  (cytosol)
   Genes: NP_295977.1

7. Transaldolase (TALA), EC 2.2.1.2
   Glyceraldehyde 3-phosphate + Sedoheptulose 7-phosphate <-> D-Erythrose 4-phosphate + D-Fructose 6-phosphate  (cytosol)
   Genes: NP_295060.2

8. Sedoheptulose 1,7-bisphosphate D-glyceraldehyde-3-phosphate-lyase (FBA3), EC 4.1.2.13
   Sedoheptulose 1,7-bisphosphate <-> Dihydroxyacetone phosphate + D-Erythrose 4-phosphate  (cytosol)
   Genes: NP_295312.1

9. Transketolase (TKT2), EC 2.2.1.1
   D-Erythrose 4-phosphate + D-Xylulose 5-phosphate <-> D-Fructose 6-phosphate + Glyceraldehyde 3-phosphate  (cytosol)
   Genes: NP_295977.1

10. Phosphofructokinase (s7p) (PFK_3), EC 2.7.1.11
   ATP + Sedoheptulose 7-phosphate -> ADP + H+ + Sedoheptulose 1,7-bisphosphate  (cytosol)
   Genes: NP_294358.1

11. Sedoheptulose-bisphosphatase (SBP), EC 3.1.3.37
   H2O + Sedoheptulose 1,7-bisphosphate -> Phosphate + Sedoheptulose 7-phosphate  (cytosol)
   Genes: NP_295736.1

12. Ribose-5-phosphate isomerase (RPI), EC 5.3.1.6
   Alpha-D-Ribose 5-phosphate <-> D-Ribulose 5-phosphate  (cytosol)